7,8-dihydroneopterin triphosphate biosynthesis in Arachnia propionica

Class: Cofactor biosynthesis. Proteins placed by automatic annotation (unreviewed entries).

Sub-pathway: 7,8-dihydroneopterin triphosphate from GTP
Step 1 of 1: GTP cyclohydrolase I (EC 3.5.4.16). Genes: folE (NCTC12967_00411, A0A3S4UT29)
  GTP + H2O = 7,8-dihydroneopterin 3'-triphosphate + formate + H(+) [RHEA:17473]
